Acetyl-CoA biosynthesis in Streptomyces chartreusis NRRL 3882

Class: Metabolic intermediate biosynthesis. Proteins placed by automatic annotation (unreviewed entries).

Sub-pathway: acetyl-CoA from acetate
Step 1 of 2: acetate kinase (EC 2.7.2.1). Genes: ackA (SCNRRL3882_2439, A0A2N9B6M2)
  acetate + ATP = acetyl phosphate + ADP [RHEA:11352]
Step 2 of 2: phosphate acetyltransferase (EC 2.3.1.8). Genes: pta (SCNRRL3882_2438, A0A2N9B6L3)
  acetyl-CoA + phosphate = acetyl phosphate + CoA [RHEA:19521]
